Organism: Prasinoderma coloniale
Source: MapMan bin assignment (PLAZA 5.0)

Genes assigned to this bin (2):
- PRCOL_00000801
- PRCOL_00000800

MapMan bin: Photosynthesis > photophosphorylation > pseudo-cyclic electron flow > flavodiiron protein heterodimer > component FLVa
Identifier: 1.1.7.1.1
Parent bin: Photosynthesis > photophosphorylation > pseudo-cyclic electron flow > flavodiiron protein heterodimer
